Pathway: Carbon fixation pathways in prokaryotes - Pseudomonas ogarae SWRI108
KEGG pathway pza00720
Organism: Pseudomonas ogarae SWRI108 (Prokaryotes > Bacteria > other Gammaproteobacteria > Pseudomonas)
The steps and any description are KEGG's general ones. This genome's genes are matched to them by orthology.
Class: Metabolism > Energy metabolism

Reductive citrate cycle (Arnon-Buchanan cycle) (module M00173, partly present):
(1) Acetyl-CoA => Pyruvate. Reaction R01196 or R10866. No gene is listed for this step.
(2) Pyruvate => Phosphoenolpyruvate. ATP + Pyruvate + H2O <=> AMP + Phosphoenolpyruvate + Orthophosphate (R00199, EC 2.7.9.2). Catalysed by pyruvate, water dikinase: ppsA (HU749_010010).
(3) Phosphoenolpyruvate => Oxaloacetate. Orthophosphate + Oxaloacetate <=> H2O + Phosphoenolpyruvate + CO2 (R00345, EC 4.1.1.31). Catalysed by phosphoenolpyruvate carboxylase: ppc (HU749_006405).
  Alternative to steps 2-3: Pyruvate => Oxaloacetate. ATP + Pyruvate + HCO3- <=> ADP + Orthophosphate + Oxaloacetate (R00344, EC 6.4.1.1). Catalysed by pyruvate carboxylase subunit A: HU749_000575; pyruvate carboxylase subunit B: oadA (HU749_000570).
(4) Oxaloacetate => (S)-Malate. Reaction R00342. No gene is listed for this step.
(5) (S)-Malate <=> Fumarate. (S)-Malate <=> Fumarate + H2O (R01082, EC 4.2.1.2). Catalysed by fumarate hydratase, class I: HU749_023655; fumarate hydratase, class II: HU749_005505, HU749_009270.
(6) Fumarate <=> Succinate. Quinone + Succinate <=> Hydroquinone + Fumarate (R02164, EC 1.3.5.1). Catalysed by succinate dehydrogenase flavoprotein subunit: sdhA (HU749_021835); succinate dehydrogenase iron-sulfur subunit: HU749_021830; succinate dehydrogenase cytochrome b subunit: sdhC (HU749_021845); succinate dehydrogenase membrane anchor subunit: sdhD (HU749_021840).
(7) Succinate => Succinyl-CoA. ATP + Succinate + CoA <=> ADP + Orthophosphate + Succinyl-CoA (R00405, EC 6.2.1.5). Catalysed by succinyl-CoA synthetase alpha subunit: sucD (HU749_021805); succinyl-CoA synthetase beta subunit: sucC (HU749_021810).
(8) Succinyl-CoA => 2-Oxoglutarate. Reaction R01197. No gene is listed for this step.
(9) 2-Oxoglutarate => Isocitrate. Isocitrate + NADP+ <=> 2-Oxoglutarate + CO2 + NADPH + H+ (R00267, EC 1.1.1.42). Catalysed by isocitrate dehydrogenase: icd (HU749_018960), HU749_018965.
(10) Isocitrate => cis-Aconitate. Isocitrate <=> cis-Aconitate + H2O (R01900, EC 4.2.1.3). Catalysed by aconitate hydratase: acnA (HU749_010460); aconitate hydratase 2 / 2-methylisocitrate dehydratase: acnB (HU749_017775).
(11) cis-Aconitate => Citrate. Citrate <=> cis-Aconitate + H2O (R01325, EC 4.2.1.3). Catalysed by aconitate hydratase: acnA; aconitate hydratase 2 / 2-methylisocitrate dehydratase: acnB.
(12) Citrate => (3S)-Citryl-CoA. Reaction R01322. No gene is listed for this step.
(13) (3S)-Citryl-CoA => Oxaloacetate + Acetyl-CoA. Reaction R00354. No gene is listed for this step.

Further reactions:
  Acetyl-CoA => Malonyl-CoA. ATP + Acetyl-CoA + HCO3- <=> ADP + Orthophosphate + Malonyl-CoA (R00742, EC 6.4.1.2). Catalysed by acetyl-CoA carboxylase, biotin carboxylase subunit: accC (HU749_004240); acetyl-CoA carboxylase carboxyl transferase subunit alpha: HU749_006640; acetyl-CoA carboxylase carboxyl transferase subunit beta: accD (HU749_020210); acetyl-CoA carboxylase biotin carboxyl carrier protein: accB (HU749_004245).
  3-Hydroxypropionyl-CoA => Propenoyl-CoA. 3-Hydroxypropionyl-CoA <=> Propenoyl-CoA + H2O (R03045, EC 4.2.1.116). Catalysed by 3-hydroxypropionyl-coenzyme A dehydratase: HU749_011940.
  Acetoacetyl-CoA => Acetyl-CoA. 2 Acetyl-CoA <=> CoA + Acetoacetyl-CoA (R00238, EC 2.3.1.9). Catalysed by acetyl-CoA C-acetyltransferase: HU749_004335, HU749_011345, HU749_012000, HU749_015915, HU749_021115.
  10-Formyltetrahydrofolate => 5,10-Methenyltetrahydrofolate. 5,10-Methenyltetrahydrofolate + H2O <=> 10-Formyltetrahydrofolate + H+ (R01655, EC 3.5.4.9). Catalysed by methylenetetrahydrofolate dehydrogenase (NADP+) / methenyltetrahydrofolate cyclohydrolase: folD (HU749_010850), folD (HU749_012775), folD (HU749_012815).
  5,10-Methenyltetrahydrofolate => 5,10-Methylenetetrahydrofolate. 5,10-Methylenetetrahydrofolate + NADP+ <=> 5,10-Methenyltetrahydrofolate + NADPH (R01220, EC 1.5.1.5). Catalysed by methylenetetrahydrofolate dehydrogenase (NADP+) / methenyltetrahydrofolate cyclohydrolase: folD.
  5,10-Methylenetetrahydrofolate => 5-Methyltetrahydrofolate. 5-Methyltetrahydrofolate + NAD+ <=> 5,10-Methylenetetrahydrofolate + NADH + H+ (R07168, EC 1.5.1.54). Catalysed by methylenetetrahydrofolate reductase (NADH): metF (HU749_027940).
  Acetyl-CoA <=> Acetyl phosphate. Acetyl-CoA + Orthophosphate <=> CoA + Acetyl phosphate (R00230, EC 2.3.1.8). Catalysed by phosphate acetyltransferase: pta (HU749_024850).
  Acetate => Acetyl-CoA. ATP + Acetate + CoA <=> AMP + Diphosphate + Acetyl-CoA (R00235, EC 6.2.1.1). Catalysed by acetyl-CoA synthetase: HU749_015925, acs (HU749_022850), acs (HU749_025380).
